Pathway: Benzoate degradation - Pseudomonas azerbaijanorientalis
KEGG pathway paze00362
Organism: Pseudomonas azerbaijanorientalis (Prokaryotes > Bacteria > other Gammaproteobacteria > Pseudomonas)
Genes are placed on KEGG's reference pathway by orthology. The organism may not use every step.
Class: Metabolism > Xenobiotics biodegradation and metabolism

Catechol ortho-cleavage, catechol => 3-oxoadipate (module M00568, complete in this genome)
1) Catechol => cis,cis-Muconate. Catechol + Oxygen <=> cis,cis-Muconate (R00817, EC 1.13.11.1). Catalysed by catechol 1,2-dioxygenase: catA (KSS91_10625), catA (KSS91_14740).
2) cis,cis-Muconate <=> (S)-5-Oxo-2,5-dihydrofuran-2-acetate (R06989, EC 5.5.1.1). Catalysed by muconate cycloisomerase: KSS91_10615.
3) (S)-5-Oxo-2,5-dihydrofuran-2-acetate <=> 2-Oxo-2,3-dihydrofuran-5-acetate (R06990, EC 5.3.3.4). Catalysed by muconolactone D-isomerase: catC (KSS91_10620).
4) 2-Oxo-2,3-dihydrofuran-5-acetate => 3-Oxoadipate. 2-Oxo-2,3-dihydrofuran-5-acetate + H2O <=> 3-Oxoadipate (R02991, EC 3.1.1.24). Catalysed by 3-oxoadipate enol-lactonase: pcaD (KSS91_06915).

Further reactions
Cyclohexane-1-carboxylate => trans-4-Hydroxycyclohexanecarboxylate. Cyclohexane-1-carboxylate + 2 Reduced ferredoxin + Oxygen + 2 H+ <=> trans-4-Hydroxycyclohexanecarboxylate + 2 Oxidized ferredoxin + H2O (R13327, EC 1.14.15.40). Catalysed by ferredoxin, 2Fe-2S: fdx (KSS91_05515).
2-Hydroxy-2,4-pentadienoate => 4-Hydroxy-2-oxopentanoate. 2-Hydroxy-2,4-pentadienoate + H2O <=> 4-Hydroxy-2-oxopentanoate (R02601, EC 4.2.1.80). Catalysed by 2-oxopent-4-enoate/cis-2-oxohex-4-enoate hydratase: KSS91_19295.
4-Hydroxy-2-oxopentanoate => Acetaldehyde + Pyruvate. Acetaldehyde + Pyruvate <=> 4-Hydroxy-2-oxopentanoate (R00750, EC 4.1.3.39). Catalysed by 4-hydroxy-2-oxovalerate/4-hydroxy-2-oxohexanoate aldolase: dmpG (KSS91_19285).
Acetaldehyde <=> Acetyl-CoA. Acetaldehyde + CoA + NAD+ <=> Acetyl-CoA + NADH + H+ (R00228, EC 1.2.1.10). Catalysed by acetaldehyde/propanal dehydrogenase: KSS91_19290.
2-Hydroxymuconate <=> gamma-Oxalocrotonate (R03966, EC 5.3.2.6). Catalysed by 4-oxalocrotonate tautomerase: KSS91_01955, KSS91_14655.
Benzene-1,2,4-triol => 3-Hydroxy-cis,cis-muconate. Benzene-1,2,4-triol + Oxygen <=> 3-Hydroxy-cis,cis-muconate (R04061, EC 1.13.11.37). Catalysed by hydroxyquinol 1,2-dioxygenase: KSS91_15355.
2-Maleylacetate => 3-Oxoadipate. 3-Oxoadipate + NAD+ <=> 2-Maleylacetate + NADH + H+ (R02988, EC 1.3.1.32). Catalysed by maleylacetate reductase: KSS91_15360.
3-Oxoadipyl-CoA => Succinyl-CoA + Acetyl-CoA. Succinyl-CoA + Acetyl-CoA <=> CoA + 3-Oxoadipyl-CoA (R00829, EC 2.3.1.16, 2.3.1.174). Catalysed by acetyl-CoA acyltransferase: KSS91_07615, fadA (KSS91_09185), KSS91_19120, KSS91_19325; 3-oxoadipyl-CoA thiolase: pcaF (KSS91_06895).
2-Maleylacetate => 3-Oxoadipate. 3-Oxoadipate + NADP+ <=> 2-Maleylacetate + NADPH + H+ (R02989, EC 1.3.1.32). Catalysed by maleylacetate reductase: KSS91_15360.
3,4-Dihydroxybenzoate => 3-Carboxy-cis,cis-muconate. 3,4-Dihydroxybenzoate + Oxygen <=> 3-Carboxy-cis,cis-muconate (R01631, EC 1.13.11.3). Catalysed by protocatechuate 3,4-dioxygenase, alpha subunit: pcaG (KSS91_06905); protocatechuate 3,4-dioxygenase, beta subunit: pcaH (KSS91_06900).
3-Carboxy-cis,cis-muconate => 2-Carboxy-2,5-dihydro-5-oxofuran-2-acetate. 2-Carboxy-2,5-dihydro-5-oxofuran-2-acetate <=> 3-Carboxy-cis,cis-muconate (R03307, EC 5.5.1.2). Catalysed by 3-carboxy-cis,cis-muconate cycloisomerase: KSS91_06910.
2-Carboxy-2,5-dihydro-5-oxofuran-2-acetate <=> 2-Oxo-2,3-dihydrofuran-5-acetate. 2-Carboxy-2,5-dihydro-5-oxofuran-2-acetate <=> 2-Oxo-2,3-dihydrofuran-5-acetate + CO2 (R03470, EC 4.1.1.44). Catalysed by 4-carboxymuconolactone decarboxylase: KSS91_04630, pcaC (KSS91_06920), KSS91_14945, KSS91_17655.
4-Hydroxybenzoate <=> 3,4-Dihydroxybenzoate. 4-Hydroxybenzoate + Oxygen + NADPH + H+ <=> 3,4-Dihydroxybenzoate + NADP+ + H2O (R01298, EC 1.14.13.2). Catalysed by p-hydroxybenzoate 3-monooxygenase: pobA (KSS91_23320).
4-Hydroxybenzoyl-CoA => 4-Hydroxybenzoate. 4-Hydroxybenzoyl-CoA + H2O <=> 4-Hydroxybenzoate + CoA (R01301, EC 3.1.2.23). Catalysed by 4-hydroxybenzoyl-CoA thioesterase: ybgC (KSS91_22995).
Pimeloyl-CoA => 6-Carboxyhex-2-enoyl-CoA. Pimeloyl-CoA + NAD+ <=> 6-Carboxyhex-2-enoyl-CoA + NADH + H+ (R05311, EC 1.3.1.62). Catalysed by pimeloyl-CoA dehydrogenase large subunit: KSS91_11375; pimeloyl-CoA dehydrogenase small subunit: KSS91_11380.
3-Hydroxypimeloyl-CoA => 3-Oxopimeloyl-CoA. 3-Hydroxypimeloyl-CoA + NAD+ <=> 3-Oxopimeloyl-CoA + NADH + H+ (R05305, EC 1.1.1.35). Catalysed by 3-hydroxyacyl-CoA dehydrogenase / enoyl-CoA hydratase / 3-hydroxybutyryl-CoA epimerase: KSS91_19980; 3-hydroxyacyl-CoA dehydrogenase / enoyl-CoA hydratase / 3-hydroxybutyryl-CoA epimerase / enoyl-CoA isomerase: fadB (KSS91_09180).
3-Oxopimeloyl-CoA => Glutaryl-CoA. 3-Oxopimeloyl-CoA + CoA <=> Glutaryl-CoA + Acetyl-CoA (R05586, EC 2.3.1.16). Catalysed by acetyl-CoA acyltransferase: KSS91_07615, fadA, KSS91_19120, KSS91_19325.
Glutaryl-CoA => Crotonoyl-CoA. Glutaryl-CoA + Electron-transferring flavoprotein <=> Crotonoyl-CoA + Reduced electron-transferring flavoprotein + CO2 (R02488, EC 1.3.8.6). Catalysed by glutaryl-CoA dehydrogenase: KSS91_01235.
Crotonoyl-CoA => (S)-3-Hydroxybutanoyl-CoA. (S)-3-Hydroxybutanoyl-CoA <=> Crotonoyl-CoA + H2O (R03026, EC 4.2.1.17). Catalysed by enoyl-CoA hydratase: KSS91_13535; 3-hydroxyacyl-CoA dehydrogenase / enoyl-CoA hydratase / 3-hydroxybutyryl-CoA epimerase: KSS91_19980; 3-hydroxyacyl-CoA dehydrogenase / enoyl-CoA hydratase / 3-hydroxybutyryl-CoA epimerase / enoyl-CoA isomerase: fadB.
(S)-3-Hydroxybutanoyl-CoA => Acetoacetyl-CoA. (S)-3-Hydroxybutanoyl-CoA + NADP+ <=> Acetoacetyl-CoA + NADPH + H+ (R01976, EC 1.1.1.157). Catalysed by 3-hydroxybutyryl-CoA dehydrogenase: KSS91_10360.
Acetoacetyl-CoA => Acetyl-CoA. 2 Acetyl-CoA <=> CoA + Acetoacetyl-CoA (R00238, EC 2.3.1.16, 2.3.1.9). Catalysed by acetyl-CoA C-acetyltransferase: KSS91_19120, KSS91_19325, KSS91_03795, KSS91_10935, KSS91_13525, KSS91_19700, KSS91_19985; acetyl-CoA acyltransferase: KSS91_07615, fadA, KSS91_19120, KSS91_19325.
Benzoate => (1R,6S)-1,6-Dihydroxycyclohexa-2,4-diene-1-carboxylate. Benzoate + NADH + H+ + Oxygen <=> (1R,6S)-1,6-Dihydroxycyclohexa-2,4-diene-1-carboxylate + NAD+ (R05621, EC 1.14.12.10). Catalysed by benzoate/toluate 1,2-dioxygenase subunit alpha: benA (KSS91_10635); benzoate/toluate 1,2-dioxygenase subunit beta: benB (KSS91_10640); benzoate/toluate 1,2-dioxygenase reductase component: KSS91_10645.
(1R,6S)-1,6-Dihydroxycyclohexa-2,4-diene-1-carboxylate => Catechol. (1R,6S)-1,6-Dihydroxycyclohexa-2,4-diene-1-carboxylate + NAD+ <=> Catechol + NADH + CO2 + H+ (R00813, EC 1.3.1.25). Catalysed by dihydroxycyclohexadiene carboxylate dehydrogenase: KSS91_10650.
Benzoate => (1R,6S)-1,6-Dihydroxycyclohexa-2,4-diene-1-carboxylate. Benzoate + NADPH + H+ + Oxygen <=> (1R,6S)-1,6-Dihydroxycyclohexa-2,4-diene-1-carboxylate + NADP+ (R05622, EC 1.14.12.10). Catalysed by benzoate/toluate 1,2-dioxygenase subunit alpha: benA; benzoate/toluate 1,2-dioxygenase subunit beta: benB; benzoate/toluate 1,2-dioxygenase reductase component: KSS91_10645.

Modules complete in this genome
Benzoate degradation, benzoate => catechol / methylbenzoate => methylcatechol (M00551)
Catechol ortho-cleavage, catechol => 3-oxoadipate (M00568)
